EMBL GEMs Nocardiopsis sinuspersici UTMC102: Membrane Metabolism
Organism: Nocardiopsis sinuspersici UTMC102
9 reactions and 2 genes.
The model file names no subsystems; reactions are grouped by the subsystem or pathway that their identifiers have in BiGG, VMH, KEGG or MetaCyc, so a group may be only a fragment of its pathway.

1. FASm220
   3 H+ + (S)-Methylmalonyl-CoA + 2 NADPH + Arachidic acid → CO2 + CoA + H2O + 2 NADP+ + Methyl behenic acid  (cytosol)
   Genes: WP_077689180.1

2. FASm240
   3 H+ + (S)-Methylmalonyl-CoA + 2 NADPH + Methyl behenic acid → CO2 + CoA + H2O + 2 NADP+ + Dimethyl lignoceric acid  (cytosol)
   Genes: WP_077689180.1

3. FASm260
   3 H+ + (S)-Methylmalonyl-CoA + 2 NADPH + Dimethyl lignoceric acid → CO2 + CoA + H2O + 2 NADP+ + Tri-methyl hexacosanoate  (cytosol)
   Genes: WP_077689180.1

4. FASm280
   3 H+ + (S)-Methylmalonyl-CoA + 2 NADPH + Tri-methyl hexacosanoate → CO2 + CoA + H2O + 2 NADP+ + Tetra-methyl octacosanoate  (cytosol)
   Genes: WP_077689180.1

5. PDIMAS
   2 H+ + 2 Tetra-methyl octacosanoate + Phthiocerol A → 2 H2O + Phthiocerol dimycocerosate A (Mtb)  (cytosol)

6. PREPTHS
   14 H+ + 2 Malonyl-CoA + 2 (S)-Methylmalonyl-CoA + 10 NADPH + Eicosanoyl-ACP (n-C20:0) → 2 CO2 + 4 CoA + 5 H2O + 10 NADP+ + Phthiocerol precursor bound ACP  (cytosol)

7. PREPHACPH
   H2O + Phthiocerol precursor bound ACP → Acyl carrier protein + H+ + Phthiocerol precursor  (cytosol)
   Genes: WP_077690099.1

8. PHTHDLS
   H+ + Phthiocerol precursor → CO2 + Phthiodolone  (cytosol)

9. PHTHS
   S-Adenosyl-L-methionine + NADPH + Phthiodolone → S-Adenosyl-L-homocysteine + NADP+ + Phthiocerol A  (cytosol)